Pathway: Folate biosynthesis - Acetobacter vaccinii
KEGG pathway acek00790
Organism: Acetobacter vaccinii (Prokaryotes > Bacteria > Alphaproteobacteria > Acetobacter)
Derived from the reference map by orthology, which does not show that the pathway is active here.
Only part of this genome's gene assignments is listed here.
Class: Metabolism > Metabolism of cofactors and vitamins

PreQ1 biosynthesis, GTP => 7-Aminomethyl-7-deazaguanine (module M00988, complete in this genome):
1. GTP => Formamidopyrimidine nucleoside triphosphate. GTP + H2O <=> Formamidopyrimidine nucleoside triphosphate (R00428, EC 3.5.4.16). Catalysed by GTP cyclohydrolase IA: folE (FLP30_09400), folE (FLP30_10610).
2. Formamidopyrimidine nucleoside triphosphate => 2,5-Diaminopyrimidine nucleoside triphosphate. Formamidopyrimidine nucleoside triphosphate + H2O <=> 2,5-Diaminopyrimidine nucleoside triphosphate + Formate (R05046, EC 3.5.4.16). Catalysed by GTP cyclohydrolase IA: folE.
3. 2,5-Diaminopyrimidine nucleoside triphosphate <=> 2,5-Diamino-6-(5'-triphosphoryl-3',4'-trihydroxy-2'-oxopentyl)-amino-4-oxopyrimidine (R05048, EC 3.5.4.16). Catalysed by GTP cyclohydrolase IA: folE.
4. 2,5-Diamino-6-(5'-triphosphoryl-3',4'-trihydroxy-2'-oxopentyl)-amino-4-oxopyrimidine => 7,8-Dihydroneopterin 3'-triphosphate. 7,8-Dihydroneopterin 3'-triphosphate + H2O <=> 2,5-Diamino-6-(5'-triphosphoryl-3',4'-trihydroxy-2'-oxopentyl)-amino-4-oxopyrimidine (R04639, EC 3.5.4.16). Catalysed by GTP cyclohydrolase IA: folE.
5. 7,8-Dihydroneopterin 3'-triphosphate => 6-Carboxy-5,6,7,8-tetrahydropterin. 7,8-Dihydroneopterin 3'-triphosphate + H2O <=> 6-Carboxy-5,6,7,8-tetrahydropterin + Acetaldehyde + Triphosphate (R09959, EC 4.1.2.50). Catalysed by 6-pyruvoyltetrahydropterin/6-carboxytetrahydropterin synthase: FLP30_12080.
6. 6-Carboxy-5,6,7,8-tetrahydropterin => 7-Carboxy-7-carbaguanine. 6-Carboxy-5,6,7,8-tetrahydropterin <=> 7-Carboxy-7-carbaguanine + Ammonia (R10002, EC 4.3.99.3). Catalysed by 7-carboxy-7-deazaguanine synthase: queE (FLP30_12070).
7. 7-Carboxy-7-carbaguanine => 7-Cyano-7-carbaguanine. 2 ATP + Ammonia + 7-Carboxy-7-carbaguanine <=> 2 AMP + 2 Diphosphate + 7-Cyano-7-carbaguanine (R09978, EC 6.3.4.20). Catalysed by 7-cyano-7-deazaguanine synthase: queC (FLP30_12075).
8. 7-Cyano-7-carbaguanine => 7-Aminomethyl-7-carbaguanine. 7-Aminomethyl-7-carbaguanine + 2 NADP+ <=> 7-Cyano-7-carbaguanine + 2 NADPH + 2 H+ (R07605, EC 1.7.1.13). Catalysed by 7-cyano-7-deazaguanine reductase: queF (FLP30_03680).

Further reactions:
  7,8-Dihydroneopterin => 6-(Hydroxymethyl)-7,8-dihydropterin. 7,8-Dihydroneopterin <=> Glycolaldehyde + 6-(Hydroxymethyl)-7,8-dihydropterin (R03504, EC 4.1.2.25). Catalysed by 7,8-dihydroneopterin aldolase/epimerase/oxygenase: folB (FLP30_04000).
  6-(Hydroxymethyl)-7,8-dihydropterin => 6-Hydroxymethyl-7,8-dihydropterin diphosphate. ATP + 6-(Hydroxymethyl)-7,8-dihydropterin <=> AMP + 6-Hydroxymethyl-7,8-dihydropterin diphosphate (R03503, EC 2.7.6.3). Catalysed by 2-amino-4-hydroxy-6-hydroxymethyldihydropteridine diphosphokinase: folK (FLP30_01895).
  6-(Hydroxymethyl)-7,8-dihydropterin => Dihydropteroate. 6-(Hydroxymethyl)-7,8-dihydropterin + 4-Aminobenzoate <=> Dihydropteroate + H2O (R03066, EC 2.5.1.15). Catalysed by dihydropteroate synthase: folP (FLP30_04795).
  6-Hydroxymethyl-7,8-dihydropterin diphosphate => Dihydropteroate. 6-Hydroxymethyl-7,8-dihydropterin diphosphate + 4-Aminobenzoate <=> Diphosphate + Dihydropteroate (R03067, EC 2.5.1.15). Catalysed by dihydropteroate synthase: folP.
  GTP => 2,5-Diamino-6-(5-phospho-D-ribosylamino)pyrimidin-4(3H)-one. GTP + 4 H2O <=> Formate + 2,5-Diamino-6-(5-phospho-D-ribosylamino)pyrimidin-4(3H)-one + 2 Orthophosphate (R00425, EC 3.5.4.25). Catalysed by 3,4-dihydroxy 2-butanone 4-phosphate synthase / GTP cyclohydrolase II: ribB (FLP30_09340).
  7,8-Dihydroneopterin 3'-triphosphate => 6-Pyruvoyltetrahydropterin. 7,8-Dihydroneopterin 3'-triphosphate <=> 6-Pyruvoyltetrahydropterin + Triphosphate (R04286, EC 4.2.3.12). Catalysed by 6-pyruvoyltetrahydropterin/6-carboxytetrahydropterin synthase: FLP30_12080.
  7,8-Dihydroneopterin => 7,8-Dihydroxanthopterin. 7,8-Dihydroneopterin + Oxygen <=> 7,8-Dihydroxanthopterin + Formate + Glycolaldehyde (R11037, EC 1.13.11.81). Catalysed by 7,8-dihydroneopterin aldolase/epimerase/oxygenase: folB.
  7,8-Dihydroneopterin <=> 7,8-Dihydromonapterin (R11073, EC 5.1.99.8). Catalysed by 7,8-dihydroneopterin aldolase/epimerase/oxygenase: folB.

Modules complete in this genome:
  PreQ1 biosynthesis, GTP => 7-Aminomethyl-7-deazaguanine (M00988)
